Organism: Homo sapiens
Evidence: text mining, prediction, high-throughput screens or automatic expansion of pathway diagrams; not curated as such by hand

Text-mined or predicted regulation:
1. Transcription factors without a cited paper, each regulates transcription of [this gene product]: CEBPZ, SREBF1, THAP11 [ReMap, DoRothEA confidence D]; EGR1, ETS1, FOS, TFAP2C [PAZAR, DoRothEA confidence D]

Intercellular roles and location: intracellular

Target: ZNF324B
Identifier: Q6AW86
Protein name: Zinc finger protein 324B